A KEGG organism pathway
Organism: Candidatus Mycosynbacter amalyticus (Prokaryotes > Bacteria > Bacteria incertae sedis > Mycosynbacter)
Derived from the reference map by orthology, which does not show that the pathway is active here.
Only part of this genome's gene assignments is listed here.

[Reactions]
- Phosphoenolpyruvate => Pyruvate. ATP + Pyruvate <=> ADP + Phosphoenolpyruvate (R00200, EC 2.7.1.40). Catalysed by pyruvate kinase: pyk (GII36_04505).
- Phosphoenolpyruvate => Pyruvate. Nucleoside triphosphate + Pyruvate <=> NDP + Phosphoenolpyruvate (R02320, EC 2.7.1.40). Catalysed by pyruvate kinase: pyk.
- Methylglyoxal => (R)-Lactate. (R)-Lactate <=> Methylglyoxal + H2O (R09796, EC 4.2.1.130). Catalysed by D-lactate dehydratase / protein deglycase: hchA (GII36_00310).

The pathway described above: Pyruvate metabolism - Candidatus Mycosynbacter amalyticus
KEGG pathway mama00620
Class: Metabolism > Carbohydrate metabolism
